A KEGG organism pathway
Organism: Lactococcus protaetiae (Prokaryotes > Bacteria > Bacilli > Lactococcus)
Projected from a reference pathway through KEGG orthologs, so not all of it need apply to this organism.

[Interactions and regulation (reference wiring, genes placed by orthology)]
* Orthophosphate is linked to the complex of pstB + pstA + pstC + FLP15_11530 [pstS]/FLP15_11535 [pstS] (relation type not given).
* L-Glutamine is linked to the complex of FLP15_11795 [glnQ] + FLP15_11790 [glnH] (relation type not given).
* Spermidine/Putrescine is linked to the complex of FLP15_08955 [potA] + FLP15_08950 [potB] + FLP15_08940 [potD] (relation type not given).
* Molybdate is linked to the complex of FLP15_03695 [modC] + modB + modA (relation type not given).
* L-Cystine is linked to the complex of FLP15_09980 [tcyC] + FLP15_09985 [tcyB] + FLP15_09990 [tcyA] (relation type not given).
* L-Arginine/L-Lysine/L-Histidine is linked to the complex of FLP15_05460 [artP] + FLP15_11970 [artQ] + FLP15_11965 [artR] (relation type not given).
* Maltose/Maltodextrin is linked to ugpC/FLP15_04390 [msmX] (relation type not given).
* Betaine/Choline/L-Proline is linked to FLP15_07665 [proV] (relation type not given).
* Betaine/Choline/L-Proline is linked to the complex of FLP15_09160 [opuA] + FLP15_09165 [opuC] (relation type not given).
* Galactose oligosaccharide/Cyclomaltodextrin/Maltodextrin is linked to the complex of ugpC/FLP15_04390 [msmX] + FLP15_11440 [ganQ] + FLP15_11435 [ganP] + FLP15_11430 [cycB] (relation type not given).
* Bacitracin is linked to FLP15_11720 [braE] (relation type not given).
* Melibiose/Raffinose/Isomaltotriose is linked to ugpC/FLP15_04390 [msmX] (relation type not given).
* Mannitol/D-Sorbitol is linked to ugpC/FLP15_04390 [msmX] (relation type not given).
* D-Methionine is linked to the complex of FLP15_04500 [metN] + FLP15_04505 [metI] + FLP15_04490 [metQ]/FLP15_04495 [metQ] (relation type not given).
* Sucrose/Maltose/alpha,alpha-Trehalose is linked to ugpC/FLP15_04390 [msmX] (relation type not given).
* Pectate/D-Galacturonate is linked to the complex of FLP15_07075 [togN] + FLP15_07070 [togM] + FLP15_07065 [togB] (relation type not given).
* Aldotetraouronic acid is linked to the complex of FLP15_06430 [lplC]/FLP15_07370 [lplC] + FLP15_06425 [lplB] + FLP15_06435 [lplA] (relation type not given).
* Oligopeptide is linked to the complex of FLP15_04615 [oppF] + FLP15_04610 [oppD] + FLP15_04605 [oppC] + FLP15_04600 [oppB] + FLP15_04585 [oppA] group (FLP15_04585 [oppA], FLP15_04590 [oppA], FLP15_04595 [oppA], FLP15_05235 [oppA], FLP15_05240 [oppA]) (relation type not given).
* Cellobiose is linked to the complex of ugpC/FLP15_04390 [msmX] + FLP15_07975 [cebG] + FLP15_07965 [cebE] (relation type not given).
* alpha-1,5-L-Arabinobiose/alpha-1,5-L-Arabinotriose/alpha-1,5-L-Arabinotetraose is linked to ugpC/FLP15_04390 [msmX] (relation type not given).
* Chitobiose is linked to ugpC/FLP15_04390 [msmX] (relation type not given).
* D-Glucose/D-Mannose is linked to ugpC/FLP15_04390 [msmX] (relation type not given).
* Adenosine/Inosine/Uridine is linked to the complex of FLP15_07620 [bmpA] + FLP15_08255 [nupC] + FLP15_08265 [nupA] + FLP15_08260 [nupB] (relation type not given).
* Zinc cation is linked to the complex of FLP15_01195 [znuB] + FLP15_01205 [znuA] (relation type not given).
* AI-2/D-Ribose/D-Xylose is linked to the complex of FLP15_11200 [rbsA] + FLP15_11195 [rbsC] + FLP15_11190 [rbsB] (relation type not given).
* Biotin is linked to FLP15_04470 [bioY] (relation type not given).
* Biotin is linked to the complex of FLP15_04250 [ecfT]/FLP15_04520 [ecfT] + FLP15_04240 [ecfA1] + FLP15_04470 [bioY] (relation type not given).

[Genes]
* modA (FLP15_03705): molybdate ABC transporter substrate-binding protein [K02020]
* modB (FLP15_03700): molybdate ABC transporter permease subunit [K02018]
* FLP15_03695: ATP-binding cassette domain-containing protein [K02017; EC 7.3.2.5]
* FLP15_08940: ABC transporter substrate-binding protein [K11069]
* FLP15_08950: ABC transporter permease [K11071]
* FLP15_08955: ABC transporter ATP-binding protein [K11072; EC 7.6.2.11]
* FLP15_07665: glycine betaine/L-proline ABC transporter ATP-binding protein [K02000; EC 7.6.2.9]
* FLP15_09165: ABC transporter permease/substrate-binding protein [K05845]
* FLP15_09160: ABC transporter ATP-binding protein [K05847; EC 7.6.2.9]
* FLP15_04390: ABC transporter ATP-binding protein [K10112; EC 7.5.2.-]
* ugpC (FLP15_05010): sn-glycerol-3-phosphate ABC transporter ATP-binding protein UgpC [K10112; EC 7.5.2.-]
* FLP15_11430: extracellular solute-binding protein [K15770]
* FLP15_11435: sugar ABC transporter permease [K15771]
* FLP15_11440: sugar ABC transporter permease [K15772]
* FLP15_07065: carbohydrate ABC transporter substrate-binding protein [K10192]
* FLP15_07070: sugar ABC transporter permease [K10193]
* FLP15_07075: carbohydrate ABC transporter permease [K10194]
* FLP15_06435: sugar ABC transporter substrate-binding protein [K17318]
* FLP15_06425: sugar ABC transporter permease [K17319]
* FLP15_06430: carbohydrate ABC transporter permease [K17320]
* FLP15_07370: carbohydrate ABC transporter permease [K17320]
* FLP15_07965: sugar ABC transporter substrate-binding protein [K10240]
* FLP15_07975: carbohydrate ABC transporter permease [K10242]
* FLP15_07620: BMP family ABC transporter substrate-binding protein [K07335]
* FLP15_08260: ABC transporter permease [K23535]
* FLP15_08255: ABC transporter permease [K23536]
* FLP15_08265: ABC transporter ATP-binding protein [K23537]
* FLP15_11190: D-ribose ABC transporter substrate-binding protein [K10439]
* FLP15_11195: sugar ABC transporter permease [K10440]
* FLP15_11200: sugar ABC transporter ATP-binding protein [K10441; EC 7.5.2.7]
* FLP15_11530: phosphate ABC transporter substrate-binding protein [K02040]
* FLP15_11535: phosphate ABC transporter substrate-binding protein [K02040]
* pstC (FLP15_11525): phosphate ABC transporter permease subunit PstC [K02037]
* pstA (FLP15_11520): phosphate ABC transporter permease PstA [K02038]
* pstB (FLP15_11510): phosphate ABC transporter ATP-binding protein [K02036; EC 7.3.2.1]
* pstB (FLP15_11515): phosphate ABC transporter ATP-binding protein [K02036; EC 7.3.2.1]
* FLP15_11790: ABC transporter permease subunit [K10036]
* FLP15_11795: amino acid ABC transporter ATP-binding protein [K10038; EC 7.4.2.1]
* FLP15_09990: amino acid ABC transporter substrate-binding protein [K02424]
* FLP15_09985: amino acid ABC transporter permease [K10009]
* FLP15_09980: amino acid ABC transporter ATP-binding protein [K10010; EC 7.4.2.1]
* FLP15_05460: transporter substrate-binding domain-containing protein [K23059]
* FLP15_11970: amino acid ABC transporter permease [K17077]
* FLP15_11965: amino acid ABC transporter ATP-binding protein [K23060; EC 7.4.2.1]
* FLP15_04490: MetQ/NlpA family ABC transporter substrate-binding protein [K02073]
* FLP15_04495: MetQ/NlpA family ABC transporter substrate-binding protein [K02073]
* FLP15_04505: ABC transporter permease [K02072]
* FLP15_04500: methionine ABC transporter ATP-binding protein [K02071]
* FLP15_04585: peptide ABC transporter substrate-binding protein [K15580]
* FLP15_04590: peptide ABC transporter substrate-binding protein [K15580]
* FLP15_04595: peptide ABC transporter substrate-binding protein [K15580]
* FLP15_05235: peptide ABC transporter substrate-binding protein [K15580]
* FLP15_05240: peptide ABC transporter substrate-binding protein [K15580]
* FLP15_04600: ABC transporter permease [K15581]
* FLP15_04605: ABC transporter permease [K15582]
* FLP15_04610: ABC transporter ATP-binding protein [K15583]
* FLP15_04615: ABC transporter ATP-binding protein [K10823]
* FLP15_01205: zinc ABC transporter substrate-binding protein [K09815]
* FLP15_01195: metal ABC transporter permease [K09816]
* FLP15_04470: biotin transporter BioY [K03523]
* FLP15_04250: energy-coupling factor transporter transmembrane protein EcfT [K16785]
* FLP15_04520: energy-coupling factor transporter transmembrane protein EcfT [K16785]
* FLP15_04240: energy-coupling factor transporter ATPase [K16786; EC 7.-.-.-]
* FLP15_11720: ABC transporter permease [K19084]
* ftsE (FLP15_09625): cell division ATP-binding protein FtsE [K09812]
* FLP15_09280: ABC transporter ATP-binding protein [K18890]
* FLP15_06330: ABC transporter ATP-binding protein [K18104; EC 7.6.2.2]
* FLP15_04445: ABC transporter ATP-binding protein [K18891]
* FLP15_04450: ABC transporter ATP-binding protein [K18892]
* cydC (FLP15_06310): thiol reductant ABC exporter subunit CydC [K16012]
* cydD (FLP15_06305): thiol reductant ABC exporter subunit CydD [K16013]
* abc-f (FLP15_10395): ABC-F type ribosomal protection protein [K19350]

This pathway is ABC transporters - Lactococcus protaetiae.
KEGG pathway lack02010
Class: Environmental Information Processing > Membrane transport

The ATP-binding cassette (ABC) transporters form one of the largest known protein families, and are widespread in bacteria, archaea, and eukaryotes. They couple ATP hydrolysis to active transport of a wide variety of substrates such as ions, sugars, lipids, sterols, peptides, proteins, and drugs. The structure of a prokaryotic ABC transporter usually consists of three components; typically two integral membrane proteins each having six transmembrane segments, two peripheral proteins that bind and hydrolyze ATP, and a periplasmic (or lipoprotein) substrate-binding protein. Many of the genes for the three components form operons as in fact observed in many bacterial and archaeal genomes. On the other hand, in a typical eukaryotic ABC transporter, the membrane spanning protein and the ATP-binding protein are fused, forming a multi-domain protein with the membrane-spanning domain (MSD) and the nucleotide-binding domain (NBD).
